Sulfur relay system - Pseudochrobactrum algeriensis
KEGG pathway pscq04122
Organism: Pseudochrobactrum algeriensis (Prokaryotes > Bacteria > Alphaproteobacteria > Pseudochrobactrum)
Derived from the reference map by orthology, which does not show that the pathway is active here.
Only part of this genome's gene assignments is listed here.
Class: Genetic Information Processing > Folding, sorting and degradation

Ubiquitin and ubiquitin-like proteins (Ubls) are signalling messengers that control many cellular functions, such as cell proliferation, apoptosis, and DNA repair. It is suggested that Ub-protein modification evolved from prokaryotic sulfurtransfer systems. Molybdenum cofactor (Moco) and thiamin are sulfur-containing cofactors whose biosynthesis includes a key sulfur transfer step that uses unique sulfur carrier proteins, MoaD and ThiS. Ubiquitin, MoaD, and ThiS are all structurally related proteins whose C-termini are activated through adenylation by homologous E1-like enzymes. s2T biosynthesis may share similar chemistry with Moco and thiamin synthesis. In Saccharomyces cerevisiae, Urm1 and Uba4 function as part of a ubl protein conjugation system, though they have sequence homology to bacterial sulfur-transfer enzymes and the ability to function in sulfur transfer.

Genes:
* mnmA (KHQ08_12450): tRNA-uridine 2-sulfurtransferase [K00566; EC 2.8.1.13]
* sseA (KHQ08_14485): thiosulfate/3-mercaptopyruvate sulfurtransferase [K01011; EC 2.8.1.1, 2.8.1.2]
* moaD (KHQ08_06735): sulfur-carrier protein [K03636]
* moaC (KHQ08_08075): cyclic pyranopterin monophosphate synthase [K03637; EC 4.6.1.17]
* moaB (KHQ08_04795): molybdopterin adenylyltransferase [K03638; EC 2.7.7.75]
* moaA (KHQ08_08310): GTP 3',8-cyclase [K03639; EC 4.1.99.22]
